# Enzyme classification > EC_3 hydrolases > EC_3.2 glycosylase

Organism: Manihot esculenta
Source: MapMan bin assignment (MapMan store resource 540)

Genes assigned to this bin (256):
LOC110602873 manes.14g004900 manes.07g079500 manes.09g057900 LOC110625270 LOC110620538 LOC110631264 manes.s054900 LOC110609014 manes.09g077600 LOC110625269 LOC110624886 manes.s057900 manes.07g002100 LOC110623474 LOC110617721 manes.11g054700 LOC110616781 LOC110619762 LOC110619792 LOC110626576 LOC110626030 manes.07g080100 manes.07g080000 manes.02g200500
manes.07g078800 manes.09g087500 manes.07g079200 manes.s055400 LOC110625271 LOC110622592 LOC110630006 LOC110620265 LOC122721277 manes.s113800 manes.14g022600 LOC110630199 LOC110624646 LOC110603514 manes.09g077700 LOC110623246 manes.s043100 LOC110609136 manes.s112300 LOC110614534 manes.s110200 manes.13g077100 LOC110609378 LOC110629774 LOC110625212
LOC110604429 manes.09g069800 LOC110606680 manes.s055100 manes.04g114700 LOC110599978 LOC110625272 LOC110619165 LOC110631211 manes.07g079300 LOC110612992 manes.s024000 manes.18g126400 manes.s043200 LOC110608650 LOC110603546 manes.07g078900 manes.s042800 manes.07g078700 LOC110599703 LOC110617356 manes.07g027800 manes.07g080200 LOC110626424 LOC110625530
LOC110615162 LOC110618868 LOC110619752 LOC110624599 LOC110627799 LOC110622477 LOC110629069 LOC110605622 manes.s104100 LOC110618520 LOC110610961 LOC110629701 manes.s054800 LOC110613710 manes.02g222300 LOC110627304 manes.s043300 LOC110610007 manes.09g087800 LOC110602494 manes.03g068000 LOC110624849 manes.s108800 manes.10g149600 LOC110627081
manes.01g088100 manes.s112000 manes.09g093700 LOC110603263 LOC110628585 manes.s110100 LOC110616253 manes.07g002000 manes.s054700 manes.s008500 LOC110611892 manes.07g079000 LOC110610957 LOC110618791 manes.s058100 manes.09g089400 LOC110611053 manes.15g010300 LOC110612554 manes.s101300 manes.s058000 manes.07g080300 LOC110625210 LOC110630512 manes.s043500
manes.07g079800 LOC110627138 manes.09g091900 manes.09g087600 manes.15g163900 LOC110600210 LOC110604855 LOC110614191 LOC110605531 LOC110616158 LOC110610348 manes.11g054600 manes.s055200 LOC110611172 manes.s054500 LOC110620745 LOC110602291 LOC110617531 LOC110616465 LOC110630728 LOC110615373 manes.07g074900 LOC110621239 manes.13g051800 LOC110625211
LOC110624903 manes.s054400 LOC110623793 manes.09g089300 LOC110615840 manes.s016000 LOC110615372 LOC110610596 manes.10g150000 LOC110618505 manes.09g077500 LOC110600255 LOC110615930 LOC110627266 LOC110603680 manes.s104200 LOC110618773 LOC110618866 LOC110605091 LOC110627693 LOC110624426 LOC110615380 LOC110616343 manes.17g015600 LOC110601489
LOC110599771 LOC110631326 manes.14g093300 manes.s106700 manes.04g114600 LOC110604904 manes.s016100 LOC110629299 manes.07g027900 manes.s058200 LOC110618460 LOC110618519 LOC110601493 LOC110618421 manes.06g018500 manes.s043000 manes.18g126300 LOC110619718 manes.18g138000 LOC110625267 manes.18g106900 LOC110612626 LOC110623259 LOC110599772 LOC110616346
manes.07g001900 LOC110610990 LOC110610407 manes.16g092900 manes.s054600 manes.09g087900 manes.09g089200 LOC110620297 manes.18g126200 manes.s042900 manes.s055300 manes.17g015400 LOC110603022 LOC110627811 manes.07g079400 LOC110623288 LOC110615839 LOC110616197 LOC110612029 manes.11g054500 manes.s109400 LOC110613895 manes.17g015300 LOC110625268 LOC110618420
LOC110631188 LOC110626528 manes.s055000 LOC110627658 LOC110614816 LOC110625146 LOC110623195 manes.07g079600 LOC110621204 manes.17g015200 LOC110613057 manes.s043400 LOC110614253 LOC110631051 LOC110618724 manes.09g093500 LOC110601324 manes.07g078600 manes.s014200 manes.17g015500 LOC110631228 manes.10g149700 LOC110630402 LOC110625492 LOC110601379
manes.07g079100 manes.09g093400 LOC110621657 LOC110606838 LOC110617273 LOC110622659

Identifier: 50.3.2
Parent bin: Enzyme classification > EC_3 hydrolases
